External stimuli response > gravity > sensing and signalling > ubiquitin protein ligase (WAV3)
Manihot esculenta, MapMan bin assignment (MapMan store resource 540)

Identifier: 26.3.1.6
Parent bin: External stimuli response > gravity > sensing and signalling

Genes assigned to this bin (2):
- LOC110606726 (E3 ubiquitin-protein ligase WAV3)
- LOC110628501 (probable E3 ubiquitin-protein ligase EDA40)
